Organism: Tarenaya hassleriana
Source: PlantRegMap
Method: promoter scan with the factor's binding motif, no further support

Genes with the motif in their promoter (218):
LOC104807061, LOC104819610, LOC104813036, LOC104810069, LOC104813184, LOC104820455, LOC104810198, LOC104808679, LOC104818488, LOC104814206, LOC104813478, LOC104799793, LOC104811863, LOC104815317, LOC104814280, LOC104821880, LOC104812128, LOC104809307, LOC104799765, LOC104813425, LOC104808174, LOC104806381, LOC104809850, LOC104799182, LOC104798810,
LOC104807642, LOC104800559, LOC104798589, LOC104824014, LOC104801769, LOC104799407, LOC104814112, LOC104817715, LOC104823008, LOC104824391, LOC104802042, LOC104824702, LOC104801901, LOC104812062, LOC104803416, LOC104807955, LOC104805505, LOC104820476, LOC104825585, LOC104826978, LOC104800878, LOC104811943, LOC104810245, LOC104815210, TRNAC-GCA,
LOC104820957, LOC104806708, LOC104804357, LOC104818758, LOC104822034, LOC104806058, LOC104815008, LOC104804606, LOC104813977, LOC104816523, LOC104825439, LOC104807672, LOC104806393, LOC104803346, LOC104819318, LOC104803817, LOC104819282, LOC104799067, LOC104806990, LOC104808680, LOC104816134, LOC104808684, LOC104805261, LOC104827547, LOC104801130,
LOC104815657, LOC104805648, LOC104811950, LOC104803932, LOC104820846, LOC104819644, LOC104800595, LOC104800477, LOC104801071, LOC104821805, LOC104819785, LOC104817685, LOC104813573, LOC104811532, LOC104822846, LOC104823425, LOC104802390, LOC104811280, LOC104818981, LOC104802389, LOC104799752, LOC104827133, LOC104827349, LOC104800491, LOC104819289,
LOC104801942, LOC104804698, LOC104803052, LOC104801943, LOC104827074, LOC104810734, LOC104822623, LOC104808586, LOC104819208, LOC104826618, LOC104818832, LOC104804072, LOC104800407, LOC104818385, LOC104803349, LOC104825492, LOC104817083, LOC104826634, LOC104808954, LOC104811509, LOC104809334, LOC104800751, LOC104801332, LOC104800811, LOC104818901,
LOC104804964, LOC104809930, LOC104808897, LOC104815318, LOC104807174, LOC104808699, LOC104810735, LOC104814262, LOC104826950, LOC104813406, LOC104812668, LOC104801468, LOC104807983, LOC104807286, LOC104825115, LOC104815775, LOC104800570, LOC104809916, LOC104806645, LOC104813017, LOC104823793, LOC104808033, LOC104827362, LOC104807536, LOC104811488,
LOC104816226, LOC104810289, LOC104823988, LOC104810437, LOC104823497, LOC104818902, LOC104803798, LOC104801074, TRNAG-UCC, LOC104824344, LOC104817150, LOC104819301, LOC104819840, LOC104799949, LOC104800361, LOC104802193, LOC104809394, LOC104804901, LOC104827653, LOC104820268, LOC104812292, LOC104800251, LOC104820048, LOC104803491, LOC104814231,
LOC104809977, LOC104817560, TRNAP-CGG, LOC104809135, LOC104803547, LOC104826884, LOC104811389, LOC104814152, LOC104824128, LOC104822976, LOC104815845, LOC104800903, LOC104804804, LOC104810286, LOC104808334, LOC104823078, LOC104818428, LOC104821073, LOC104823297, LOC104807877, LOC104806392, LOC104805005, LOC104820405, LOC104801813, LOC104827225,
LOC104827333, LOC104826053, LOC104813687, LOC104800614, LOC104799235, LOC104825336, LOC104810505, LOC104809304, LOC104808860, LOC104805997, LOC104802644, LOC104826355, LOC104824786, LOC104816900, LOC104805987, LOC104799175, LOC104804647, LOC104805689

Regulon: LOC104801130 targets
Product: transcription factor TCP5
